L-threonine biosynthesis in Pseudomonas knackmussii B13

Class: Amino-acid biosynthesis. Proteins placed by automatic annotation (unreviewed entries).

Sub-pathway: L-threonine from L-aspartate
Step 1 of 5: aspartate kinase (EC 2.7.2.4). Genes: lysC (PKB_1602, A0A024HER8)
  L-aspartate + ATP = 4-phospho-L-aspartate + ADP [RHEA:23776]
Step 2 of 5: aspartate-semialdehyde dehydrogenase (EC 1.2.1.11). Genes: asd (PKB_3872, A0A024HK17)
  L-aspartate 4-semialdehyde + phosphate + NADP(+) = 4-phospho-L-aspartate + NADPH + H(+) [RHEA:24284]
Step 3 of 5: homoserine dehydrogenase (EC 1.1.1.3). Genes: hom (PKB_1096, A0A024HC44), PKB_2260 (A0A024HGJ9)
  L-homoserine + NAD(+) = L-aspartate 4-semialdehyde + NADH + H(+) [RHEA:15757]
Step 4 of 5: homoserine kinase (EC 2.7.1.39). Genes: thrB (PKB_0215, A0A024HAL2)
  L-homoserine + ATP = O-phospho-L-homoserine + ADP + H(+) [RHEA:13985]
Step 5 of 5: threonine synthase (EC 4.2.3.1). Genes: thrc1 (PKB_1097, A0A024HD76)
  O-phospho-L-homoserine + H2O = L-threonine + phosphate [RHEA:10840]
